Ahcy
Organism: Rattus norvegicus (translated from human by orthology)
Evidence: text mining, prediction, high-throughput screens or automatic expansion of pathway diagrams; not curated as such by hand
Identifier: P10760
Protein name: Adenosylhomocysteinase

Text-mined or predicted regulation:
- Transcription factors without a cited paper, each regulates transcription of Ahcy: A0A0G2K7Q3, Adnp, Hbp1, Hhex, Mbd1, Nfe2l2, Nr2f6, Zeb1, Zfp658, Zhx2, Zkscan1 [ReMap, DoRothEA confidence D]; A0A8I5ZMQ8, Foxa1 [ENCODE-proximal, PAZAR, DoRothEA confidence D]; A6K7B1, Ep300, Myc, Rad21 [ENCODE-proximal]; A6KIC0, Tgif2 [JASPAR, ReMap, DoRothEA confidence C]; Cux1 [ARACNe-GTEx, ReMap, DoRothEA confidence C]; E2f4, Tp53 [ARACNe-GTEx, PAZAR, DoRothEA confidence D]; Egr1, Esr1, Ets1, Fos, Foxp1, Gata3, Mitf, Tfap2c [PAZAR, DoRothEA confidence D]; Hnf4a [ENCODE-proximal, PAZAR, ReMap, DoRothEA confidence B]; Hnf4g, Rxra [ENCODE-proximal, ReMap, DoRothEA confidence D]